TFIP11: predicted functional interactions
Reactome functional interaction network. Organism: Homo sapiens.

TFIP11 has a predicted functional interaction (classifier score) with CD2BP2 (0.91), CPSF7 (0.90), DDX23 (0.91), DHX16 (0.89), DNAJC17 (0.93), PAXBP1 (0.95), PRP4K (0.88), PRPF3 (0.97), PRPF31 (0.91), PRPF4 (0.88), PRPF6 (0.94), RBM39 (0.94), RSRC1 (0.88), SART1 (0.92), SF1 (0.88), SF3A1 (0.95), SF3A2 (0.88), SF3A3 (0.93), SF3B1 (0.88), SF3B2 (0.89), SF3B4 (0.88), SFPQ (0.92), SNRNP70 (0.95), SNRPA (0.88), TAF15 (0.88), THOC1 (0.93), U2AF2 (0.88), ZMAT2 (0.91).